External stimuli response > pathogen > effector-triggered immunity (ETI) network > TNL-mediated effector-triggered immunity
Vaccinium macrocarpon, MapMan bin assignment (PLAZA 5.0)

Identifier: 26.9.2.1
Parent bin: External stimuli response > pathogen > effector-triggered immunity (ETI) network
Child terms with annotated genes: External stimuli response > pathogen > effector-triggered immunity (ETI) network > TNL-mediated effector-triggered immunity > effector receptor (NLR) (3); External stimuli response > pathogen > effector-triggered immunity (ETI) network > TNL-mediated effector-triggered immunity > regulatory protein (ADR) (1); External stimuli response > pathogen > effector-triggered immunity (ETI) network > TNL-mediated effector-triggered immunity > regulatory protein (NRG) (2)

External stimuli response > pathogen > effector-triggered immunity (ETI) network > TNL-mediated effector-triggered immunity > effector receptor (NLR) (3):
- vmacro01213
- vmacro01214
- vmacro22127

External stimuli response > pathogen > effector-triggered immunity (ETI) network > TNL-mediated effector-triggered immunity > regulatory protein (ADR) (1):
vmacro21576

External stimuli response > pathogen > effector-triggered immunity (ETI) network > TNL-mediated effector-triggered immunity > regulatory protein (NRG) (2):
vmacro17917, vmacro17918
